Butirosin and neomycin biosynthesis in Glycine max
Subsystem of Path2Models BMID000000141055, a genome-scale metabolic model of Glycine max. It holds 1 reaction and 11 genes.
The model assigns no subsystems; reactions are grouped by the KEGG pathway of their KEGG reaction, so a group may be only a fragment of its pathway. Arrows are two-way because the pipeline did not curate directions.

- H(+) + beta-D-glucose 6-phosphate(2-) + ADP <=> ATP + D-glucopyranose in the intracellular. ATP:D-glucose 6-phosphotransferase (EC 2.7.1.1, 2.7.1.2), encoded by LOC100776994 or LOC100783175 or LOC100783775 or LOC100786100 or LOC100786385 or LOC100790064 or LOC100796995 or LOC100808324 or LOC100813589 or LOC100817266 or LOC100819464.